Organism: Corynebacterium variabile. Proteins placed by automatic annotation (unreviewed entries).

Sub-pathway: 2-hydroxy-3-oxobutyl phosphate from D-ribulose 5-phosphate
Step 1 of 1: 3,4-dihydroxy-2-butanone-4-phosphate synthase (EC 4.1.99.12); GTP cyclohydrolase II (EC 3.5.4.25). Genes: ribBA (CVAR292_01869, A0A0X2NM29)
  D-ribulose 5-phosphate = (2S)-2-hydroxy-3-oxobutyl phosphate + formate + H(+) [RHEA:18457]
  GTP + 4 H2O = 2,5-diamino-6-hydroxy-4-(5-phosphoribosylamino)-pyrimidine + formate + 2 phosphate + 3 H(+) [RHEA:23704]

Sub-pathway: 5-amino-6-(D-ribitylamino)uracil from GTP
Step 2 of 4: diaminohydroxyphosphoribosylaminopyrimidine deaminase (EC 3.5.4.26); 5-amino-6-(5-phosphoribosylamino)uracil reductase (EC 1.1.1.193). Genes: CVAR292_01867 (A0A0X2NLZ6)
  2,5-diamino-6-hydroxy-4-(5-phosphoribosylamino)-pyrimidine + H2O + H(+) = 5-amino-6-(5-phospho-D-ribosylamino)uracil + NH4(+) [RHEA:21868]
  5-amino-6-(5-phospho-D-ribitylamino)uracil + NADP(+) = 5-amino-6-(5-phospho-D-ribosylamino)uracil + NADPH + H(+) [RHEA:17845]

Sub-pathway: riboflavin from 2-hydroxy-3-oxobutyl phosphate and 5-amino-6-(D-ribitylamino)uracil
Step 1 of 2: 6,7-dimethyl-8-ribityllumazine synthase (EC 2.5.1.78). Genes: ribH (CVAR292_01870, A0A0X2NM16)
  (2S)-2-hydroxy-3-oxobutyl phosphate + 5-amino-6-(D-ribitylamino)uracil = 6,7-dimethyl-8-(1-D-ribityl)lumazine + phosphate + 2 H2O + H(+) [RHEA:26152]

Pathway: riboflavin biosynthesis (cofactor biosynthesis) in Corynebacterium variabile.
